EMBL GEMs Mycobacterium iranicum DSM 45541: Nucleotide Salvage Pathway
Organism: Mycobacterium iranicum DSM 45541
90 reactions and 63 genes.
The model file names no subsystems; reactions are grouped by the subsystem or pathway that their identifiers have in BiGG, VMH, KEGG or MetaCyc, so a group may be only a fragment of its pathway.

- AMP + ATP <-> 2 ADP in the cytosol. Adenylate kinase (EC 2.7.4.3), encoded by WP_024446228.1.
- AMP + GTP <-> ADP + GDP in the cytosol. Adentylate kinase (GTP) (EC 2.7.4.4), encoded by WP_024446228.1.
- ATP -> CAMP + Diphosphate in the cytosol. Adenylate cyclase (EC 4.6.1.1), encoded by ACZ02S_RS22520 [WP_024444445_1] or ACZ02S_RS21530 [WP_024449206_1] or WP_085173452.1 or WP_085175514.1 or WP_085175575.1 or WP_085177886.1.
- CAMP + H2O -> AMP + H+ in the cytosol. 3',5'-cyclic-nucleotide phosphodiesterase (EC 3.1.4.53), encoded by WP_024445684.1.
- 2 ATP + H+ -> P1,P4-Bis(5'-adenosyl) tetraphosphate + Diphosphate in the cytosol. Ap4A synthetase (EC 2.7.7), encoded by WP_085175526.1.
- P1,P4-Bis(5'-adenosyl) tetraphosphate + H2O -> 2 ADP + 2 H+ in the cytosol. Ap4A hydrolase (EC 3.6.1.41), encoded by ACZ02S_RS12530 [WP_024447402_1].
- ATP + H+ + H2O -> ITP + Ammonium in the cytosol. ATP amine hydrolysis (spontaneous) (EC 3.5.4.18), spontaneous (no gene).
- AMP + ITP <-> ADP + IDP in the cytosol. Adentylate kinase (ITP), encoded by WP_024446228.1.
- H2O + ITP -> H+ + IDP + Phosphate in the cytosol. Nucleoside-triphosphatase (ITP) (EC 3.6.1.5), encoded by WP_085177917.1.
- H2O + ITP -> H+ + IMP + Diphosphate in the cytosol. Nucleoside triphosphate pyrophosphorylase (itp) (EC 3.6.1.8), encoded by WP_085177894.1.
- H2O + IMP -> Inosine + Phosphate in the cytosol. 5'-nucleotidase (IMP) (EC 3.1.3.5), encoded by WP_085171545.1.
- H2O + Inosine -> Hypoxanthine + D-Ribose in the cytosol. Inosine hydrolase (EC 3.2.2.8), encoded by WP_024446324.1.
- H2O + Hypoxanthine + Nicotinamide adenine dinucleotide -> H+ + Nicotinamide adenine dinucleotide - reduced + Xanthine in the cytosol. Hypoxanthine dehydrogenase (EC 1.17.1.4), encoded by ACZ02S_RS29790 [WP_024446443_1] or WP_085175084.1.
- Phosphate + Xanthosine <-> Alpha-D-Ribose 1-phosphate + Xanthine in the cytosol. Purine-nucleoside phosphorylase (Xanthosine) (EC 2.4.2.1), encoded by WP_085172065.1.
- Adenosine + Phosphate <-> Adenine + Alpha-D-Ribose 1-phosphate in the cytosol. Purine-nucleoside phosphorylase (Adenosine) (EC 2.4.2.1), encoded by WP_085172065.1.
- Adenine + H+ + H2O -> Hypoxanthine + Ammonium in the cytosol. Adenine deaminase (EC 3.5.4.2), encoded by ACZ02S_RS15550 [WP_024444879_1] or WP_085173890.1.
- Hypoxanthine + 5-Phospho-alpha-D-ribose 1-diphosphate -> IMP + Diphosphate in the cytosol. Hypoxanthine phosphoribosyltransferase (Hypoxanthine) (EC 2.4.2.8), encoded by WP_036465081.1.
- Inosine + Phosphate <-> Hypoxanthine + Alpha-D-Ribose 1-phosphate in the cytosol. Purine-nucleoside phosphorylase (Inosine) (EC 2.4.2.15), encoded by WP_085172065.1.
- Deoxyinosine + Phosphate <-> 2-Deoxy-D-ribose 1-phosphate + Hypoxanthine in the cytosol. Purine-nucleoside phosphorylase (Deoxyinosine) (EC 2.4.2.4), encoded by WP_085172065.1.
- Deoxyuridine + Phosphate <-> 2-Deoxy-D-ribose 1-phosphate + Uracil in the cytosol. Deoxyuridine phosphorylase (EC 2.4.2.4), no gene assigned.
- Deoxyadenosine + Phosphate <-> 2-Deoxy-D-ribose 1-phosphate + Adenine in the cytosol. Purine-nucleoside phosphorylase (Deoxyadenosine) (EC 2.4.2.1), encoded by WP_085172065.1.
- Deoxyguanosine + Phosphate <-> 2-Deoxy-D-ribose 1-phosphate + Guanine in the cytosol. Purine-nucleoside phosphorylase (Deoxyguanosine) (EC 2.4.2.4), encoded by WP_085172065.1.
- Phosphate + Thymidine <-> 2-Deoxy-D-ribose 1-phosphate + Thymine in the cytosol. Thymidine phosphorylase (EC 2.4.2.4), encoded by WP_085172741.1.
- Guanosine + Phosphate <-> Guanine + Alpha-D-Ribose 1-phosphate in the cytosol. Purine-nucleoside phosphorylase (Guanosine) (EC 2.4.2.15), encoded by WP_085172065.1.
- Adenine + 5-Phospho-alpha-D-ribose 1-diphosphate -> AMP + Diphosphate in the cytosol. Adenine phosphoribosyltransferase (EC 2.4.2.8), encoded by ACZ02S_RS12685 [WP_051226750_1].
- 5-Phospho-alpha-D-ribose 1-diphosphate + Uracil -> Diphosphate + UMP in the cytosol. Uracil phosphoribosyltransferase (EC 2.4.2.9), encoded by pyrR [WP_024447646_1] or upp [WP_024448940_1] or upp [WP_051226441_1].
- H2O + UMP -> Phosphate + Uridine in the cytosol. 5'-nucleotidase (UMP) (EC 3.1.3.5), encoded by ACZ02S_RS03830 [WP_024447577_1] or WP_085171545.1.
- ATP + Uridine -> ADP + H+ + UMP in the cytosol. Uridine kinase  ATPUridine (EC 2.7.1.48), encoded by WP_085174750.1.
- ATP + UMP <-> ADP + UDP in the cytosol. UMP kinase (EC 2.7.4.4), encoded by pyrH [WP_024447066_1] or WP_024448892.1.
- GTP + Uridine -> GDP + H+ + UMP in the cytosol. Uridine kinase (GTP:Uridine) (EC 2.7.1.48), encoded by WP_085174750.1.
- H2O + Nicotinamide adenine dinucleotide + Xanthine -> H+ + Nicotinamide adenine dinucleotide - reduced + Urate in the cytosol. Xanthine dehydrogenase (EC 1.17.1.4), encoded by ACZ02S_RS29790 [WP_024446443_1] or ACZ02S_RS14885 [WP_024447791_1] or WP_085175084.1.
- Cytosine + H+ + H2O -> Ammonium + Uracil in the cytosol. Cytosine deaminase (EC 3.5.4.1), encoded by WP_085176451.1 or ACZ02S_RS19645 [WP_085176634_1].
- ATP + CMP <-> ADP + CDP in the cytosol. Cytidylate kinase (CMP) (EC 2.7.4.25), encoded by WP_024448892.1.
- ATP + CDP <-> ADP + CTP in the cytosol. Nucleoside-diphosphate kinase (ATP:CDP) (EC 2.7.4.6), encoded by ndk [WP_085176711_1].
- CTP + H2O -> CDP + H+ + Phosphate in the cytosol. Nucleoside-triphosphatase (CTP) (EC 3.6.1.5), encoded by WP_085177917.1.
- CDP + Reduced thioredoxin -> DCDP + H2O + Oxidized thioredoxin in the cytosol. Ribonucleoside-diphosphate reductase (CDP) (EC 1.17.4.1), encoded by trxA [WP_024445097_1] or ACZ02S_RS28170 [WP_024447248_1] or (nrdF [WP_036465041_1] and WP_085174806.1).
- ATP + DCMP <-> ADP + DCDP in the cytosol. Cytidylate kinase (dCMP) (EC 2.7.4.25), encoded by WP_024448892.1.
- ATP + DCDP <-> ADP + DCTP in the cytosol. Nucleoside-diphosphate kinase (ATP:dCDP) (EC 2.7.4.6), encoded by ndk [WP_085176711_1].
- DCTP + H+ + H2O -> DUTP + Ammonium in the cytosol. DCTP deaminase (EC 3.5.4.13), encoded by dcd [WP_024445626_1].
- DUTP + H2O -> DUMP + H+ + Diphosphate in the cytosol. DUTP diphosphatase (EC 3.6.1.23), encoded by dut [WP_024445902_1].
- DUMP + H2O -> Deoxyuridine + Phosphate in the cytosol. 5'-nucleotidase (dUMP) (EC 3.1.3.89), encoded by ACZ02S_RS03830 [WP_024447577_1] or WP_085171545.1.
- DUMP + 5,10-Methylenetetrahydrofolate -> 7,8-Dihydrofolate + DTMP in the cytosol. Thymidylate synthase (EC 2.1.1.45), encoded by WP_085172763.1 or WP_085176962.1 or WP_085176972.1.
- ATP + DTMP <-> ADP + DTDP in the cytosol. DTMP kinase (EC 2.7.4.9), encoded by WP_085177935.1.
- ATP + DTDP <-> ADP + DTTP in the cytosol. Nucleoside-diphosphate kinase (ATP:dTDP) (EC 2.7.4.6), encoded by ndk [WP_085176711_1].
- DTTP + H2O -> DTMP + H+ + Diphosphate in the cytosol. Nucleoside triphosphate pyrophosphorylase (dttp) (EC 3.6.1.19), encoded by WP_085178284.1.
- ATP + DUDP <-> ADP + DUTP in the cytosol. Nucleoside-diphosphate kinase (ATP:dUDP) (EC 2.7.4.6), encoded by ndk [WP_085176711_1].
- DCTP + H2O -> DCMP + H+ + Diphosphate in the cytosol. Nucleoside triphosphate pyrophosphorylase (dctp) (EC 3.6.1.65), encoded by ACZ02S_RS22180 [WP_024448161_1] or WP_085174016.1 or WP_085174688.1 or WP_085178284.1.
- DCMP + H2O -> Deoxycytidine + Phosphate in the cytosol. 5'-nucleotidase (dCMP) (EC 3.1.3.89), encoded by WP_085171545.1.
- CTP + H2O -> CMP + H+ + Diphosphate in the cytosol. Nucleoside triphosphate pyrophosphorylase (ctp) (EC 3.6.1.8), encoded by ACZ02S_RS22180 [WP_024448161_1] or WP_085174016.1 or WP_085174688.1 or WP_085178284.1.
- CTP + Reduced thioredoxin -> DCTP + H2O + Oxidized thioredoxin in the cytosol. Ribonucleoside triphosphate reductase  CTP (EC 1.17.4.2), encoded by trxA [WP_024449308_1].
- 2 GTP -> 2 Diphosphate + Cyclic diguanosine monophosphate in the cytosol. Diguanylate cyclase, encoded by WP_024446530.1 or WP_081660054.1 or WP_085172175.1 or WP_085172808.1 or WP_085173089.1 or ACZ02S_RS03320 [WP_085173697_1] or WP_085174627.1 or WP_085177061.1 or WP_085177385.1.
- GTP + 2 H2O -> GMP + 2 H+ + 2 Phosphate in the cytosol. GTP diphosphohydrolase (EC 3.6.1.5), encoded by ACZ02S_RS12690 [WP_024447374_1].
- ATP + GMP <-> ADP + GDP in the cytosol. Guanylate kinase (GMP:ATP) (EC 2.7.4.8), encoded by gmk [WP_024447653_1].
- GTP + H+ + H2O -> Ammonium + XTP in the cytosol. GTP amine hydrolysis (spontaneous), spontaneous (no gene).
- H2O + XTP -> H+ + Diphosphate + Xanthosine 5'-phosphate in the cytosol. Nucleoside triphosphate pyrophosphorylase (xtp) (EC 3.6.1.66), encoded by WP_085177894.1.
- H2O + Xanthosine 5'-phosphate -> Phosphate + Xanthosine in the cytosol. 5'-nucleotidase (XMP) (EC 3.1.3.5), encoded by WP_085171545.1.
- H2O + 5-Phosphoguanylyl(3->5)guanosine -> 2 GMP + H+ in the cytosol. Linear diguanylate phosphodiesterase, no gene assigned.
- ATP + GDP <-> ADP + GTP in the cytosol. Nucleoside-diphosphate kinase (ATP:GDP) (EC 2.7.4.6), encoded by ndk [WP_085176711_1].
- ATP + UDP <-> ADP + UTP in the cytosol. Nucleoside-diphosphate kinase (ATP:UDP) (EC 2.7.4.6), encoded by ndk [WP_085176711_1].
- H2O + UTP -> H+ + Diphosphate + UMP in the cytosol. Nucleoside triphosphate pyrophosphorylase (utp) (EC 3.6.1.8), encoded by WP_085178284.1.
- Reduced thioredoxin + UTP -> DUTP + H2O + Oxidized thioredoxin in the cytosol. Ribonucleoside triphosphate reductase  UTP (EC 1.17.4.2), encoded by trxA [WP_024449308_1].
- ATP + H+ + Nicotinate D-ribonucleotide <-> Deamino-NAD+ + Diphosphate in the cytosol. Nicotinate-nucleotide adenylyltransferase (EC 2.7.7.18), encoded by WP_081660186.1.
- CMP + H2O -> Cytidine + Phosphate in the cytosol. 5'-nucleotidase (CMP) (EC 3.1.3.91), encoded by WP_085171545.1.
- Cytidine + H+ + H2O -> Ammonium + Uridine in the cytosol. Cytidine deaminase (EC 3.5.4.5), encoded by ACZ02S_RS06725 [WP_085172743_1].
- ATP + Cytidine -> ADP + CMP + H+ in the cytosol. ATP:cytidine 5'-phosphotransferase (EC 2.7.1.48), encoded by WP_085174750.1.
- Cytidine + GTP -> CMP + GDP + H+ in the cytosol. Cytidine kinase (GTP) (EC 2.7.1.48), encoded by WP_085174750.1.
- AMP + H2O -> Adenosine + Phosphate in the cytosol. 5'-nucleotidase (AMP) (EC 3.1.3.5), encoded by WP_085171545.1.
- Adenosine + H+ + H2O -> Inosine + Ammonium in the cytosol. Adenosine deaminase (EC 3.5.4.4), encoded by WP_085172739.1.
- Adenosine + ATP -> ADP + AMP + H+ in the cytosol. Adenosine kinase (EC 2.7.1.74), encoded by WP_024445419.1.
- GTP + H2O -> GDP + H+ + Phosphate in the cytosol. Nucleoside-triphosphatase (GTP) (EC 3.6.5.6), encoded by WP_085177917.1.
- GTP + H2O -> GMP + H+ + Diphosphate in the cytosol. Nucleoside triphosphate pyrophosphorylase (gtp) (EC 3.6.1.8), encoded by WP_085178284.1.
- ATP + H2O -> AMP + H+ + Diphosphate in the cytosol. Nucleoside triphosphate pyrophosphorylase (atp) (EC 3.6.1.8), encoded by WP_085178284.1.
- GTP + H2O -> Guanosine + Inorganic triphosphate in the cytosol. Nucleoside triphosphate tripolyhydrolase, encoded by ACZ02S_RS18655 [WP_024445305_1].
- ADP + Reduced thioredoxin -> DADP + H2O + Oxidized thioredoxin in the cytosol. Ribonucleoside-diphosphate reductase (ADP) (EC 1.17.4.1), encoded by trxA [WP_024445097_1] or ACZ02S_RS28170 [WP_024447248_1].
- ATP + DAMP <-> ADP + DADP in the cytosol. Deoxyadenylate kinase (EC 2.7.4.3), encoded by WP_085174347.1.
- ATP + DADP <-> ADP + DATP in the cytosol. Nucleoside-diphosphate kinase (ATP:dADP) (EC 2.7.4.6), encoded by ndk [WP_085176711_1].
- DATP + H+ + H2O -> DITP + Ammonium in the cytosol. DATP amine hydrolysis (spontaneous), spontaneous (no gene).
- DITP + H2O -> DIMP + H+ + Diphosphate in the cytosol. Nucleoside triphosphate pyrophosphorylase (ditp) (EC 3.6.1.66), encoded by WP_085177894.1.
- DIMP + H2O -> Deoxyinosine + Phosphate in the cytosol. 5'-nucleotidase (dIMP), encoded by WP_085171545.1.
- DATP + H2O -> DAMP + H+ + Diphosphate in the cytosol. Nucleoside triphosphate pyrophosphorylase (datp) (EC 3.6.1.19), encoded by WP_085178284.1.
- DAMP + H2O -> Deoxyadenosine + Phosphate in the cytosol. 5'-nucleotidase (dAMP) (EC 3.1.3.89), encoded by WP_085171545.1.
- GDP + Reduced thioredoxin -> DGDP + H2O + Oxidized thioredoxin in the cytosol. Ribonucleoside-diphosphate reductase (GDP) (EC 1.17.4.1), encoded by trxA [WP_024445097_1] or ACZ02S_RS28170 [WP_024447248_1] or (nrdF [WP_036465041_1] and WP_085174806.1).
- ATP + DGMP <-> ADP + DGDP in the cytosol. Deoxyguanylate kinase (dGMP:ATP) (EC 2.7.4.8), encoded by gmk [WP_024447653_1].
- ATP + DGDP <-> ADP + DGTP in the cytosol. Nucleoside-diphosphate kinase (ATP:dGDP) (EC 2.7.4.6), encoded by ndk [WP_085176711_1].
- DGTP + H2O -> DGMP + H+ + Diphosphate in the cytosol. Nucleoside triphosphate pyrophosphorylase (dgtp) (EC 3.6.1.19), encoded by WP_085178284.1.
- DGMP + H2O -> Deoxyguanosine + Phosphate in the cytosol. 5'-nucleotidase (dGMP) (EC 3.1.3.89), encoded by WP_085171545.1.
- DGTP + H2O -> Deoxyguanosine + Inorganic triphosphate in the cytosol. Nucleoside triphosphate tripolyhydrolase (EC 3.1.5.1), encoded by ACZ02S_RS18655 [WP_024445305_1].
- Reduced thioredoxin + UDP -> DUDP + H2O + Oxidized thioredoxin in the cytosol. Ribonucleoside-diphosphate reductase (UDP) (EC 1.17.4.1), encoded by trxA [WP_024445097_1] or ACZ02S_RS28170 [WP_024447248_1].
- ATP + Reduced thioredoxin -> DATP + H2O + Oxidized thioredoxin in the cytosol. Ribonucleoside triphosphate reductase  ATP (EC 1.17.4.2), encoded by trxA [WP_024449308_1].
- GTP + Reduced thioredoxin -> DGTP + H2O + Oxidized thioredoxin in the cytosol. Ribonucleoside triphosphate reductase  GTP (EC 1.17.4.2), encoded by trxA [WP_024449308_1].